Aminobenzoate degradation - Dermatophilus congolensis
KEGG pathway dco00627
Organism: Dermatophilus congolensis (Prokaryotes > Bacteria > Actinomycetota > Dermatophilus)
The steps and any description are KEGG's general ones. This genome's genes are matched to them by orthology.
Class: Metabolism > Xenobiotics biodegradation and metabolism

Reactions
  Benzoyl phosphate => Benzoate. Benzoyl phosphate + H2O <=> Benzoate + Orthophosphate (R01421, EC 3.6.1.7). Catalysed by acylphosphatase: acyP (SAMEA4475696_1062).
  Parathion => Paraoxon. Parathion + [Reduced NADPH---hemoprotein reductase] + Oxygen <=> Paraoxon + [Oxidized NADPH---hemoprotein reductase] + Sulfur + H2O (R05259, EC 1.14.14.1). Catalysed by cytochrome P450 / NADPH-cytochrome P450 reductase: SAMEA4475696_0816.
  Phenol => Catechol. Phenol + Oxygen + NADPH + H+ <=> Catechol + NADP+ + H2O (R00815, EC 1.14.13.7). Catalysed by phenol 2-monooxygenase (NADPH): pcpB (SAMEA4475696_1574).
  Benzamide => Benzoate. Benzamide + H2O <=> Benzoate + Ammonia (R05590, EC 3.5.1.4). Catalysed by amidase: nylA (SAMEA4475696_0425).
